acyl carrier protein metabolism

Organism: Zea mays HP301
Source: MaizeGDB_E2P2_HP301 E2P2 pathway table (computationally predicted pathway/genome database)

Identifier: PWY-6012
Synonyms: [acp] metabolism; ACP metabolism
Pathway class: Protein Modification
Evidence in the reference record: experimental

Summary (from the reference record of this pathway):
All polyketide synthases, fatty-acid synthases and non-ribosomal peptide synthases require post-translational modification of their constituent acyl-carrier-protein (ACP) domains to become catalytically active. The inactive apo-proteins are converted into their active holo-forms by transfer of the 4'-phosphopantetheine moiety of coenzyme A to the side chain hydroxy group of a conserved serine residue in each ACP domain. The human 4'-phosphopantetheinyl transferase enzyme can activate both the ACP domain of the human cytosolic multifunctional fatty acid synthase and that associated with human mitochondria as well as peptidyl-carrier and acyl-carrier proteins from prokaryotes [PMID 12815048]. In yeast, on the other hand, three different enzymes catalyze the activation of different ACP proteins. Removal of the 4-phosphopantetheinyl moiety from holo-ACP is carried out by EC 3.1.4.14, acyl carrier protein phosphodiesterase. The enzyme from E. coli has been characterized, and found not to be essential for growth. Its physiological role of is unknown [PMID 16107329].

Reaction steps:
1. all holo-acyl carrier proteins + H2O => 4'-phosphopantetheine + all apo-acyl carrier proteins + H+ (EC 3.1.4.14; 3.1.4.14-RXN)
   no enzyme is linked to this step in the database
   follows step 2
2. all apo-acyl carrier proteins + coenzyme A => adenosine 3',5'-bisphosphate + all holo-acyl carrier proteins + H+ (EC 2.7.8.7; HOLO-ACP-SYNTH-RXN)
   enzyme: holo-[acyl-carrier-protein] synthase, encoded by Zm00027ab000840, Zm00027ab079510, Zm00027ab199520, Zm00027ab431830

Genes (4): Zm00027ab000840, Zm00027ab079510, Zm00027ab199520, Zm00027ab431830
